A KEGG organism pathway
Organism: Legionella spiritensis (Prokaryotes > Bacteria > other Gammaproteobacteria > Legionella)
The steps and any description are KEGG's general ones. This genome's genes are matched to them by orthology.

Genes
  mfd (NCTC12082_00104): transcription-repair coupling factor [K03723; EC 5.6.2.4]
  uvrA (NCTC12082_02433): excinuclease ABC subunit A [K03701]
  uvrB (NCTC12082_02103): excinuclease ABC subunit B [K03702]
  uvrC (NCTC12082_01179): excinuclease ABC subunit [K03703]
  uvrD (NCTC12082_02836): DNA helicase II [K03657; EC 5.6.2.4]
  polA (NCTC12082_02150): DNA polymerase I [K02335; EC 2.7.7.7]
  ligA (NCTC12082_00285): DNA ligase [K01972; EC 6.5.1.2]

Name of this pathway: Nucleotide excision repair - Legionella spiritensis
KEGG pathway lss03420
Class: Genetic Information Processing > Replication and repair

Nucleotide excision repair (NER) is a mechanism to recognize and repair bulky DNA damage caused by compounds, environmental carcinogens, and exposure to UV-light. In humans hereditary defects in the NER pathway are linked to at least three diseases: xeroderma pigmentosum (XP), Cockayne syndrome (CS), and trichothiodystrophy (TTD). The repair of damaged DNA involves at least 30 polypeptides within two different sub-pathways of NER known as transcription-coupled repair (TCR-NER) and global genome repair (GGR-NER). TCR refers to the expedited repair of lesions located in the actively transcribed strand of genes by RNA polymerase II (RNAP II). In GGR-NER the first step of damage recognition involves XPC-hHR23B complex together with XPE complex (in prokaryotes, uvrAB complex). The following steps of GGR-NER and TCR-NER are similar.
